Proteasomal Pup-dependent pathway in Kocuria sediminis

Class: Protein degradation. Proteins placed by automatic annotation (unreviewed entries).

Other members. Genes: pup (GMA12_05930, A0A6N8GIW0), pafA (GMA12_05935, A0A6N8GK99)
